alpha-Linolenic acid metabolism in Trichophyton verrucosum (strain HKI 0517)
Subsystem of Path2Models BMID000000141105, a genome-scale metabolic model of Trichophyton verrucosum (strain HKI 0517). It holds 8 reactions and 3 genes.
The model assigns no subsystems; reactions are grouped by the KEGG pathway of their KEGG reaction, so a group may be only a fragment of its pathway. Arrows are two-way because the pipeline did not curate directions.

1. R07896, EC 1.3.3.6
   FADH2 + OPC4-trans-2-enoyl-CoA <-> OPC4-CoA + FAD  (intracellular)
   Genes: TRV_04366

2. R07895, EC 2.3.1.16
   CoA + OPC6-3-ketoacyl-CoA <-> acetyl-CoA(4-) + OPC4-CoA  (intracellular)
   Genes: TRV_05065

3. R07899, EC 2.3.1.16
   CoA + OPC4-3-ketoacyl-CoA <-> acetyl-CoA(4-) + jasmonoyl-CoA  (intracellular)
   Genes: TRV_05065

4. R07891, EC 2.3.1.16
   CoA + OPC8-3-ketoacyl-CoA <-> acetyl-CoA(4-) + OPC6-CoA  (intracellular)
   Genes: TRV_05065

5. R07892, EC 1.3.3.6
   FADH2 + OPC6-trans-2-enoyl-CoA <-> OPC6-CoA + FAD  (intracellular)
   Genes: TRV_04366

6. R07888, EC 1.3.3.6
   FADH2 + OPC8-trans-2-enoyl-CoA <-> OPC8-CoA + FAD  (intracellular)
   Genes: TRV_04366

7. R07859, EC 3.1.1.4
   alpha-linolenate + 1-acylglycerophosphocholine <-> a 1,2-diacyl-sn-glycero-3-phosphocholine + H2O  (intracellular)
   Genes: TRV_05103

8. R07860, EC 3.1.1.32
   2-acylglycerophosphocholine + alpha-linolenate <-> a 1,2-diacyl-sn-glycero-3-phosphocholine + H2O  (intracellular)
   Genes: TRV_05103